Organism: Mesobacillus subterraneus. Proteins placed by automatic annotation (unreviewed entries).

Sub-pathway: CO(2) and NH(3) from urea (urease route)
Step 1 of 1: urease (EC 3.5.1.5). Genes: ureB (UB32_05015, A0A0D6ZB44), ureC (UB32_05020, A0A0D6ZCP0), ureA (UB32_05010, A0A0D6ZEM1)
  urea + 2 H2O + H(+) = hydrogencarbonate + 2 NH4(+) [RHEA:20557]

Pathway: urea degradation (nitrogen metabolism) in Mesobacillus subterraneus.
